DTMP biosynthesis via salvage pathway in Silicimonas algicola

Class: Pyrimidine metabolism. Proteins placed by automatic annotation (unreviewed entries).

Sub-pathway: dTMP from thymine
Step 1 of 2: thymidine phosphorylase (EC 2.4.2.4); pyrimidine-nucleoside phosphorylase (EC 2.4.2.2). Genes: deoA (C8D95_105232, A0A316G7J9)
  thymidine + phosphate = 2-deoxy-alpha-D-ribose 1-phosphate + thymine [RHEA:16037]
